Various types of N-glycan biosynthesis - Schistocerca gregaria (desert locust)
KEGG pathway sgre00513
Organism: Schistocerca gregaria (desert locust) (Eukaryotes > Animals > Insects > other Insecta)
The steps and any description are KEGG's general ones. This genome's genes are matched to them by orthology.
Class: Metabolism > Glycan biosynthesis and metabolism

Reactions
* (Glc)3 (GlcNAc)2 (Man)9 (PP-Dol)1 + Protein asparagine => Dolichyl diphosphate + (Glc)3 (GlcNAc)2 (Man)9 (Asn)1. Protein asparagine + G00008 <=> Dolichyl diphosphate + G00009 (R05976, EC 2.4.99.18). Catalysed by dolichyl-diphosphooligosaccharide---protein glycosyltransferase: 126319906, Stt3A (126334556), Stt3B (126343623); dolichyl-diphosphooligosaccharide---protein glycosyltransferase subunit 1 (ribophorin I): 126299083; dolichyl-diphosphooligosaccharide---protein glycosyltransferase subunit 2 (ribophorin II): OstDelta (126336942); dolichyl-diphosphooligosaccharide---protein glycosyltransferase subunit DAD1/OST2: Dad1 (126272567); dolichyl-diphosphooligosaccharide---protein glycosyltransferase subunit DDOST/WBP1: Ost48 (126279059); dolichyl-diphosphooligosaccharide---protein glycosyltransferase subunit MAGT1/TUSC3: Ostgamma (126354121); oligosaccharyltransferase complex subunit OSTC: 126272836; dolichyl-diphosphooligosaccharide--protein glycosyltransferase subunit KCP2: 126283098.
* (GlcNAc)2 (Man)9 (Asn)1 => (GlcNAc)2 (Man)8 (Asn)1. H2O + G00011 <=> D-Mannose + G10694 (R06722, EC 3.2.1.209). Catalysed by endoplasmic reticulum Man9GlcNAc2 1,2-alpha-mannosidase: alpha-Man-Ib (126267052).
* (GlcNAc)2 (Man)8 (Asn)1 => (GlcNAc)2 (Man)5 (Asn)1. G10694 + 3 H2O <=> G00012 + 3 D-Mannose (R12479, EC 3.2.1.113). Catalysed by mannosyl-oligosaccharide alpha-1,2-mannosidase: alpha-Man-Ia (126281481).
* (GlcNAc)2 (Man)5 (Asn)1 => (GlcNAc)3 (Man)5 (Asn)1. UDP-N-acetyl-D-glucosamine + G00012 <=> UDP + G00013 (R05983, EC 2.4.1.101). Catalysed by alpha-1,3-mannosyl-glycoprotein beta-1,2-N-acetylglucosaminyltransferase: 126298102, 126335725.
* (GlcNAc)3 (Man)5 (Asn)1 => (GlcNAc)3 (Man)3 (Asn)1. G00013 + 2 H2O <=> G00014 + 2 alpha-D-Mannose (R05984, EC 3.2.1.114). Catalysed by alpha-mannosidase II: alpha-Man-IIa (126340516).
* (GlcNAc)3 (Man)3 (Asn)1 => (GlcNAc)4 (Man)3 (Asn)1. UDP-N-acetyl-D-glucosamine + G00014 <=> UDP + G00015 (R05985, EC 2.4.1.143). Catalysed by alpha-1,6-mannosyl-glycoprotein beta-1,2-N-acetylglucosaminyltransferase: Mgat2 (126268149).
* (GlcNAc)4 (Man)3 (Asn)1 => Core fucose. GDP-L-fucose + G00015 <=> GDP + Core fucose (R05988, EC 2.4.1.68). Catalysed by glycoprotein 6-alpha-L-fucosyltransferase: 126291845.
* (GlcNAc)4 (Man)3 (Xyl)1 (Asn)1 => (GlcNAc)4 (LFuc)1 (Man)3 (Xyl)1 (Asn)1. GDP-L-fucose + G00179 <=> GDP + G13056 (R09318, EC 2.4.1.214). Catalysed by glycoprotein 3-alpha-L-fucosyltransferase: 126297701, 126336388.
* (GlcNAc)3 (Man)3 (Asn)1 => (GlcNAc)3 (LFuc)1 (Man)3 (Asn)1. GDP-L-fucose + G00014 <=> GDP + G10770 (R09319, EC 2.4.1.68). Catalysed by glycoprotein 6-alpha-L-fucosyltransferase: 126291845.
* (GlcNAc)3 (LFuc)1 (Man)3 (Asn)1 => (GlcNAc)3 (LFuc)2 (Man)3. GDP-L-fucose + G10770 <=> GDP + G05477 (R11318, EC 2.4.1.214). Catalysed by glycoprotein 3-alpha-L-fucosyltransferase: 126297701, 126336388.
* (GlcNAc)3 (LFuc)2 (Man)3 => (GlcNAc)2 (LFuc)2 (Man)3 (Asn)1. G05477 + H2O <=> G10920 + N-Acetyl-D-glucosamine (R11317, EC 3.2.1.52). Catalysed by beta-hexosaminidase Fdl: 126272292.
* UDP-N-acetyl-D-glucosamine + N-Acetyl-D-glucosaminyldiphosphodolichol <=> UDP + N,N'-Chitobiosyldiphosphodolichol (R05970, EC 2.4.1.141). Catalysed by beta-1,4-N-acetylglucosaminyltransferase: 126341837.
* GDP-D-mannose + N,N'-Chitobiosyldiphosphodolichol <=> GDP + G00003 (R05972, EC 2.4.1.142). Catalysed by beta-1,4-mannosyltransferase: Alg1 (126355003).
* GDP-D-mannose + G00003 <=> GDP + G00004 (R05973, EC 2.4.1.132). Catalysed by alpha-1,3/alpha-1,6-mannosyltransferase: Alg2 (126293494).
* UDP-N-acetyl-D-glucosamine + G00015 <=> UDP + G00020 (R05987, EC 2.4.1.145). Catalysed by alpha-1,3-mannosylglycoprotein beta-1,4-N-acetylglucosaminyltransferase A/B: Mgat4a (126266596).
* G00005 + GDP-D-mannose <=> G10526 + GDP (R06127, EC 2.4.1.131). Catalysed by alpha-1,2-mannosyltransferase: Alg11 (126285027).
* G10526 + GDP-D-mannose <=> G00006 + GDP (R06128, EC 2.4.1.131). Catalysed by alpha-1,2-mannosyltransferase: Alg11.
* GDP-D-mannose + G00004 <=> GDP + G00005 (R06238, EC 2.4.1.257). Catalysed by alpha-1,3/alpha-1,6-mannosyltransferase: Alg2.
* Dolichyl phosphate D-mannose + G00006 <=> Dolichyl phosphate + G10595 (R06258, EC 2.4.1.258). Catalysed by alpha-1,3-mannosyltransferase: Alg3 (126331753).
* Dolichyl phosphate D-mannose + G10597 <=> Dolichyl phosphate + G00007 (R06261, EC 2.4.1.261). Catalysed by alpha-1,2-mannosyltransferase: Alg9 (126330326).

Interactions and regulation (reference wiring, genes placed by orthology)
* Key: -> activation, -| inhibition, => induced expression, =| repressed expression, --- binding, -+- dissociation, ..> indirect effect, -/- lost interaction, ... state change.
* alpha-Man-Ib is linked to alpha-Man-Ia (relation type not given)
* alpha-Man-Ia is linked to 126298102 [MGAT1]/126335725 [MGAT1] (relation type not given)
* 126298102 [MGAT1]/126335725 [MGAT1] is linked to alpha-Man-IIa (relation type not given)
* alpha-Man-IIa is linked to Mgat2 (relation type not given)
* 126297701 [glycoprotein 3-alpha-L-fucosyltransferase]/126336388 [glycoprotein 3-alpha-L-fucosyltransferase] is linked to Hexo1 group (Hexo1, 126272931 [HEXA_B], 126273264 [HEXA_B], 126354818 [HEXA_B]) (relation type not given)

Other genes on the map
* 126272931: beta-hexosaminidase subunit beta-like [K12373; EC 3.2.1.52]
* 126273264: beta-hexosaminidase subunit beta-like [K12373; EC 3.2.1.52]
* 126354818: chitooligosaccharidolytic beta-N-acetylglucosaminidase-like [K12373; EC 3.2.1.52]
* Hexo1 (126354985): chitooligosaccharidolytic beta-N-acetylglucosaminidase isoform X1 [K12373; EC 3.2.1.52]

Modules complete in this genome
* N-glycosylation by oligosaccharyltransferase (M00072)
